Pathway: Phenylalanine, tyrosine and tryptophan biosynthesis - Neorhizobium sp. SOG26
KEGG pathway neo00400
Organism: Neorhizobium sp. SOG26 (Prokaryotes > Bacteria > Alphaproteobacteria > Neorhizobium)
Derived from the reference map by orthology, which does not show that the pathway is active here.
Class: Metabolism > Amino acid metabolism

Shikimate pathway, phosphoenolpyruvate + erythrose-4P => chorismate (module M00022, complete in this genome):
(1) Phosphoenolpyruvate + D-Erythrose 4-phosphate => 2-Dehydro-3-deoxy-D-arabino-heptonate 7-phosphate. Phosphoenolpyruvate + D-Erythrose 4-phosphate + H2O <=> 2-Dehydro-3-deoxy-D-arabino-heptonate 7-phosphate + Orthophosphate (R01826, EC 2.5.1.54). Catalysed by 3-deoxy-7-phosphoheptulonate synthase: CYG48_07375.
(2) 2-Dehydro-3-deoxy-D-arabino-heptonate 7-phosphate => 3-Dehydroquinate. 2-Dehydro-3-deoxy-D-arabino-heptonate 7-phosphate <=> 3-Dehydroquinate + Orthophosphate (R03083, EC 4.2.3.4). Catalysed by 3-dehydroquinate synthase: CYG48_13100.
(3) 3-Dehydroquinate <=> 3-Dehydroshikimate. 3-Dehydroquinate <=> 3-Dehydroshikimate + H2O (R03084, EC 4.2.1.10). Catalysed by 3-dehydroquinate dehydratase II: aroQ (CYG48_04750), CYG48_19330.
(4) 3-Dehydroshikimate <=> Shikimate. Shikimate + NADP+ <=> 3-Dehydroshikimate + NADPH + H+ (R02413, EC 1.1.1.25). Catalysed by shikimate dehydrogenase: CYG48_15035.
(5) Shikimate => Shikimate 3-phosphate. ATP + Shikimate <=> ADP + Shikimate 3-phosphate (R02412, EC 2.7.1.71). Catalysed by shikimate kinase: CYG48_13105.
(6) Shikimate 3-phosphate <=> 5-O-(1-Carboxyvinyl)-3-phosphoshikimate. Phosphoenolpyruvate + Shikimate 3-phosphate <=> Orthophosphate + 5-O-(1-Carboxyvinyl)-3-phosphoshikimate (R03460, EC 2.5.1.19). Catalysed by 3-phosphoshikimate 1-carboxyvinyltransferase: aroA (CYG48_01895).
(7) 5-O-(1-Carboxyvinyl)-3-phosphoshikimate => Chorismate. 5-O-(1-Carboxyvinyl)-3-phosphoshikimate <=> Chorismate + Orthophosphate (R01714, EC 4.2.3.5). Catalysed by chorismate synthase: CYG48_02105.

Tryptophan biosynthesis, chorismate => tryptophan (module M00023, complete in this genome):
(1) Chorismate => Anthranilate. Chorismate + Ammonia <=> Anthranilate + Pyruvate + H2O (R00985, EC 4.1.3.27). Catalysed by anthranilate synthase: CYG48_09515. Alternatively: Chorismate + L-Glutamine <=> Anthranilate + Pyruvate + L-Glutamate (R00986, EC 4.1.3.27). Catalysed by anthranilate synthase: CYG48_09515.
(2) Anthranilate <=> N-(5-Phospho-D-ribosyl)anthranilate. N-(5-Phospho-D-ribosyl)anthranilate + Diphosphate <=> Anthranilate + 5-Phospho-alpha-D-ribose 1-diphosphate (R01073, EC 2.4.2.18). Catalysed by anthranilate phosphoribosyltransferase: trpD (CYG48_07225).
(3) N-(5-Phospho-D-ribosyl)anthranilate <=> 1-(2-Carboxyphenylamino)-1-deoxy-D-ribulose 5-phosphate (R03509, EC 5.3.1.24). Catalysed by phosphoribosylanthranilate isomerase: CYG48_15110.
(4) 1-(2-Carboxyphenylamino)-1-deoxy-D-ribulose 5-phosphate <=> Indoleglycerol phosphate. 1-(2-Carboxyphenylamino)-1-deoxy-D-ribulose 5-phosphate <=> Indoleglycerol phosphate + CO2 + H2O (R03508, EC 4.1.1.48). Catalysed by indole-3-glycerol phosphate synthase: CYG48_07230.
(5) Indoleglycerol phosphate <=> L-Tryptophan. L-Serine + Indoleglycerol phosphate <=> L-Tryptophan + D-Glyceraldehyde 3-phosphate + H2O (R02722, EC 4.2.1.20). Catalysed by tryptophan synthase alpha chain: CYG48_15120; tryptophan synthase beta chain: trpB (CYG48_15115).

Phenylalanine biosynthesis, chorismate => phenylpyruvate => phenylalanine (module M00024, partly present):
(1) Chorismate <=> Prephenate (R01715, EC 5.4.99.5). Catalysed by chorismate mutase: CYG48_13950.
(2) Prephenate => Phenylpyruvate. Prephenate <=> Phenylpyruvate + H2O + CO2 (R01373, EC 4.2.1.51). Catalysed by prephenate dehydratase: CYG48_15835.
(3) Phenylpyruvate <=> L-Phenylalanine. L-Phenylalanine + 2-Oxoglutarate <=> Phenylpyruvate + L-Glutamate (R00694, EC 2.6.1.1, 2.6.1.9). Catalysed by aspartate aminotransferase: CYG48_09180, CYG48_19230; histidinol-phosphate aminotransferase: CYG48_03325, CYG48_13030.

Further reactions:
* Prephenate <=> 3-(4-Hydroxyphenyl)pyruvate. Prephenate + NAD+ <=> 3-(4-Hydroxyphenyl)pyruvate + CO2 + NADH + H+ (R01728, EC 1.3.1.12). Catalysed by cyclohexadieny/prephenate dehydrogenase: CYG48_13025.
* 3-(4-Hydroxyphenyl)pyruvate <=> L-Tyrosine. L-Tyrosine + 2-Oxoglutarate <=> 3-(4-Hydroxyphenyl)pyruvate + L-Glutamate (R00734, EC 2.6.1.1, 2.6.1.9). Catalysed by aspartate aminotransferase: CYG48_09180, CYG48_19230; histidinol-phosphate aminotransferase: CYG48_03325, CYG48_13030.
* L-Arogenate => L-Tyrosine. L-Arogenate + NAD+ <=> L-Tyrosine + CO2 + NADH + H+ (R00732, EC 1.3.1.43). Catalysed by cyclohexadieny/prephenate dehydrogenase: CYG48_13025.
* L-Arogenate => L-Phenylalanine. L-Arogenate <=> L-Phenylalanine + H2O + CO2 (R00691, EC 4.2.1.51). Catalysed by prephenate dehydratase: CYG48_15835.
* 3-Dehydroshikimate => 3,4-Dihydroxybenzoate. 3-Dehydroshikimate <=> 3,4-Dihydroxybenzoate + H2O (R01627, EC 4.2.1.118). Catalysed by 3-dehydroshikimate dehydratase: CYG48_19355.
* Shikimate <=> 3-Dehydroshikimate. Shikimate + NAD+ <=> 3-Dehydroshikimate + NADH + H+ (R06847, EC 1.1.1.24). Catalysed by quinate/shikimate dehydrogenase (NAD+): CYG48_19360.
* Indoleglycerol phosphate <=> Indole. Indoleglycerol phosphate <=> Indole + D-Glyceraldehyde 3-phosphate (R02340, EC 4.2.1.20). Catalysed by tryptophan synthase alpha chain: CYG48_15120; tryptophan synthase beta chain: trpB.
* Indole => L-Tryptophan. L-Serine + Indole <=> L-Tryptophan + H2O (R00674, EC 4.2.1.20). Catalysed by tryptophan synthase alpha chain: CYG48_15120; tryptophan synthase beta chain: trpB.
* Quinate <=> 3-Dehydroquinate. Quinate + NAD+ <=> 3-Dehydroquinate + NADH + H+ (R01872, EC 1.1.1.24). Catalysed by quinate/shikimate dehydrogenase (NAD+): CYG48_19360.

Modules complete in this genome:
* Shikimate pathway, phosphoenolpyruvate + erythrose-4P => chorismate (M00022)
* Tryptophan biosynthesis, chorismate => tryptophan (M00023)
